Organism: Mus musculus (translated from human by orthology)

Regulation collected from pathway and interaction resources:
1. E2f4 (Transcription factor E2F4) regulates transcription of [this gene product] [HTRIdb; PMID 17531812]
2. Tp53 (Cellular tumor antigen p53) induces transcription of [this gene product] [HTRI, HTRIdb, DoRothEA confidence D; PMID 16980608]

Target: Zscan25
Identifier: A0A0G2JDH2